Organism: Miscanthus sinensis
Source: MapMan bin assignment (PLAZA 5.0)

Genes assigned to this bin (4):
Misin05G213400, Misin06G225200, Misin11G103900, Misin12G102000

MapMan bin: Protein modification > lipidation > glycophosphatidylinositol (GPI) anchor addition > GPI transamidase complex > component GAA1
Identifier: 18.3.4.2.5
Parent bin: Protein modification > lipidation > glycophosphatidylinositol (GPI) anchor addition > GPI transamidase complex
